L-asparagine biosynthesis III (tRNA-dependent)

Organism: Rhodobacter sphaeroides 2.4.1
Source: GCF_000012905Cyc 28.1 (computationally predicted pathway/genome database)

Steps:
1. tRNAAsn + L-aspartate + ATP => an L-aspartyl-[tRNAAsn] + diphosphate + AMP (EC 6.1.1.23; RXN490-3616)
   no enzyme is linked to this step in the database
2. ATP + an L-aspartyl-[tRNAAsn] => ADP + a 4-phosphooxy-L-aspartyl-[tRNAAsn] (RXN-20080)
   enzyme: aspartyl/glutamyl-tRNA(Asn/Gln) amidotransferase, encoded by gatA (RSP_2270) + gatC (RSP_6043)
   enzyme: Amidase, encoded by RSP_1493
   enzyme: aspartyl/glutamyl-tRNA(Asn/Gln) amidotransferase subunit B, encoded by gatB (RSP_1986)
   enzyme: Asp-tRNA Asn/Glu-tRNA Gln amidotransferase subunit A, encoded by RSP_3369
3. L-glutamine + H2O => L-glutamate + ammonium (EC 3.5.1.38, 3.5.1.2; GLUTAMIN-RXN)
   enzyme: aspartyl/glutamyl-tRNA(Asn/Gln) amidotransferase, encoded by gatA (RSP_2270) + gatC (RSP_6043)
   enzyme: Amidase, encoded by RSP_1493
   enzyme: Glutamine-pyruvate aminotransferase, encoded by gltB (RSP_1146)
   enzyme: imidazole glycerol phosphate synthase, encoded by hisH (RSP_2245) + hisF (RSP_2242)
   enzyme: glutamate synthase (NADPH) small subunit, encoded by gltD (RSP_1149)
   enzyme: Asparaginase/glutaminase, encoded by ansB (RSP_3949)
   enzyme: aspartyl/glutamyl-tRNA(Asn/Gln) amidotransferase subunit B, encoded by gatB (RSP_1986)
   enzyme: putative asparagine synthetase, encoded by asnB (RSP_2557)
   enzyme: carbamoyl-phosphate synthase small subunit, encoded by carA (RSP_1874)
   enzyme: GMP synthase (glutamine-hydrolyzing), encoded by guaA (RSP_0005)
   enzyme: Asp-tRNA Asn/Glu-tRNA Gln amidotransferase subunit A, encoded by RSP_3369
   enzyme: Asparagine synthase (glutamine-hydrolyzing), encoded by RSP_7386
   enzyme: NADPH-dependent glutamate synthase beta chain-related oxidoreductase, encoded by RSP_0189
   enzyme: carbamoyl-phosphate synthase large subunit, encoded by carB (RSP_0818)
   enzyme: CTP synthase, encoded by RSP_0368
4. a 4-phosphooxy-L-aspartyl-[tRNAAsn] + ammonium => an L-asparaginyl-[tRNAAsn] + phosphate + H+ (RXN-20081)
   enzyme: Asp-tRNA Asn/Glu-tRNA Gln amidotransferase subunit A, encoded by RSP_3369
   enzyme: Amidase, encoded by RSP_1493
   enzyme: aspartyl/glutamyl-tRNA(Asn/Gln) amidotransferase subunit B, encoded by gatB (RSP_1986)
   enzyme: aspartyl/glutamyl-tRNA(Asn/Gln) amidotransferase, encoded by gatA (RSP_2270) + gatC (RSP_6043)
   follows step 2

Genes (18): gatA, gatC, RSP_1493, gatB, RSP_3369, gltB, hisH, hisF, gltD, ansB, asnB, carA, guaA, RSP_7386, RSP_0189, carB, RSP_0368, RSP_4299

Identifier: PWY490-4
Synonyms: L-asparaginyl-tRNAasn biosynthesis via transamidation
Pathway class: L-asparagine Biosynthesis; Aminoacyl-tRNA Charging
Evidence: computational
